Terpenoid backbone biosynthesis in Ostreococcus tauri
Subsystem of Path2Models BMID000000140942, a genome-scale metabolic model of Ostreococcus tauri. It holds 21 reactions and 17 genes.
The model assigns no subsystems; reactions are grouped by the KEGG pathway of their KEGG reaction, so a group may be only a fragment of its pathway. Arrows are two-way because the pipeline did not curate directions.

reaction | equation | compartment | EC | gene rule | PMID
MNXR1819_i: 1-Deoxy-D-xylulose-5-phosphate pyruvate-lyase (carboxylating) | H(+) + pyruvate + D-glyceraldehyde 3-phosphate <-> CO(2) + 1-deoxy-D-xylulose 5-phosphate(2-) | intracellular | 2.2.1.7 | OT_ostta02g01730 [Ot02g03880] | -
MNXR1818_i: 1-Deoxy-D-xylulose-5-phosphate isomeroreductase | H(+) + NADPH + 1-deoxy-D-xylulose 5-phosphate(2-) <-> 2-C-methyl-D-erythritol 4-phosphate(2-) + NADP(+) | intracellular | 1.1.1.267 | OT_ostta04g03280 [Ot04g03460] | -
MNXR57608_i: dimethyallyl diphosphate:NADP+ oxidoreductase | Dimethylallyl diphosphate + H2O + NADP(+) <-> H(+) + NADPH + 1-hydroxy-2-methyl-2-(E)-butenyl 4-diphosphate | intracellular | 1.17.1.2 | OT_ostta08g01180 [Ot08g01140] | -
MNXR57061_i: (E)-4-hydroxy-3-methylbut-2-en-1-yl-diphosphate:oxidized ferredoxin oxidoreductase (hydrating) | H(+) + 2-C-methyl-D-erythritol 2,4-cyclic diphosphate(2-) + 2 reduced ferredoxin <-> 2 oxidized ferredoxin + H2O + 1-hydroxy-2-methyl-2-(E)-butenyl 4-diphosphate | intracellular | 1.17.7.1 | OT_ostta09g00960 [Ot09g00990] | -
MNXR55241_i: R08210 | Dimethylallyl diphosphate + H2O + NAD(+) <-> H(+) + NADH(2-) + 1-hydroxy-2-methyl-2-(E)-butenyl 4-diphosphate | intracellular | 1.17.1.2 | OT_ostta08g01180 [Ot08g01140] | -
MNXR57060_i: isopentenyl-diphosphate:NAD(P)+ oxidoreductase | H2O + NADP(+) + Isopentenyl diphosphate <-> H(+) + NADPH + 1-hydroxy-2-methyl-2-(E)-butenyl 4-diphosphate | intracellular | 1.17.1.2 | OT_ostta08g01180 [Ot08g01140] | -
MNXR55660_i: isopentenyl-diphosphate:NAD+ oxidoreductase | H2O + NAD(+) + Isopentenyl diphosphate <-> H(+) + NADH(2-) + 1-hydroxy-2-methyl-2-(E)-butenyl 4-diphosphate | intracellular | 1.17.1.2 | OT_ostta08g01180 [Ot08g01140] | -
MNXR56321_i: geranylgeranyl reductase | H(+) + Geranylgeranyl diphosphate + 3 NADPH <-> 3 NADP(+) + Phytyl diphosphate | intracellular | 1.3.1.83 | OT_ostta02g02510 [Ot02g04630] | -
MNXR1102_i: ATP:4-(Cytidine 5'-diphospho)-2-C-methyl-D-erythritol 2-phosphotransferase | H(+) + 4-CDP-2-C-methyl-D-erythritol 2-phosphate + ADP <-> 4-CDP-2-C-methyl-D-erythritol(2-) + ATP | intracellular | 2.7.1.148 | OT_ostta16g01910 [Ot16g02030] | -
MNXR3474_i: 2-Phospho-4-(cytidine 5'-diphospho)-2-C-methyl-D-erythritol CMP-lyase (cyclizing) | 4-CDP-2-C-methyl-D-erythritol 2-phosphate <-> 2-C-methyl-D-erythritol 2,4-cyclic diphosphate(2-) + CMP | intracellular | 4.6.1.12 | OT_ostta11g00050 [Ot11g00050] | -
MNXR55238_i: GPPSYN-RXN | Dimethylallyl diphosphate + Isopentenyl diphosphate <-> Geranyl diphosphate + diphosphate(3-) | intracellular | 2.5.1.1, 2.5.1.10, 2.5.1.29 | OT_ostta03g02390 [Ot03g02400] or OT_ostta04g03170 [Ot04g03330] or OT_ostta12g01280 [Ot12g01350] | -
MNXR55607_i: Geranyl-diphosphate:isopentenyl-diphosphate geranyltrans-transferase | Geranyl diphosphate + Isopentenyl diphosphate <-> diphosphate(3-) + Farnesyl diphosphate | intracellular | 2.5.1.1, 2.5.1.10, 2.5.1.29 | OT_ostta03g02390 [Ot03g02400] or OT_ostta12g01280 [Ot12g01350] | -
MNXR55435_i: trans,trans-Farnesyl-diphosphate:isopentenyl-diphosphate farnesyltranstransferase | Farnesyl diphosphate + Isopentenyl diphosphate <-> diphosphate(3-) + Geranylgeranyl diphosphate | intracellular | 2.5.1.29 | OT_ostta12g01280 [Ot12g01350] | -
MNXR57408_i: geranylgeranyl-diphosphate:isopentenyl-diphosphate transtransferase (adding 5 isopentenyl units) | H(+) + Geranylgeranyl diphosphate + 5 Isopentenyl diphosphate <-> 5 diphosphate(3-) + Solanesyl diphosphate | intracellular | 2.5.1.85 | OT_ostta17g01400 [Ot17g01520] | -
MNXR57407_i: geranyl-diphosphate:isopentenyl-diphosphate transtransferase (adding 7 isopentenyl units) | H(+) + Geranyl diphosphate + 7 Isopentenyl diphosphate <-> 7 diphosphate(3-) + Solanesyl diphosphate | intracellular | 2.5.1.84 | OT_ostta17g01400 [Ot17g01520] | -
MNXR59880_i: (2E,6E)-farnesyl-diphosphate:isopentenyl-diphosphate cistransferase (adding 10-55 isopentenyl units) | Farnesyl diphosphate + Isopentenyl diphosphate <-> diphosphate(3-) + Dehydrodolichol diphosphate | intracellular | 2.5.1.87 | OT_ostta16g02450 [Ot16g02750] | -
MNXR61242_i: farnesyl-diphosphate:protein-cysteine farnesyltransferase | Farnesyl diphosphate + Protein-cysteine <-> diphosphate(3-) + S-Farnesyl protein | intracellular | 2.5.1.58 | OT_ostta02g03570 [Ot02g05950] | -
MNXR61243_i: CAAX protease | H2O + S-Farnesyl protein <-> a peptide + Protein C-terminal S-farnesyl-L-cysteine | intracellular | 3.4.22.-, 3.4.24.84 | OT_ostta09g02460 [Ot09g02490] | -
MNXR36048_i: S-Adenosyl-L-methionine:protein-C-terminal-S-farnesyl-L-cysteine O-methyltransferase | S-adenosyl-L-homocysteine + Protein C-terminal S-farnesyl-L-cysteine methyl ester <-> S-adenosyl-L-methionine + Protein C-terminal S-farnesyl-L-cysteine | intracellular | 2.1.1.100 | OT_ostta02g03660 [Ot02g06040] | -
MNXR36681_i: prenylcycteine methylesterase | H2O + Protein C-terminal S-farnesyl-L-cysteine methyl ester <-> methanol + Protein C-terminal S-farnesyl-L-cysteine | intracellular | 3.1.1.- | OT_ostta10g00030 [Ot10g00030] | -
MNXR61244_i: CTP:2-trans,6-trans-farnesol O-phosphotransferase | H(+) + H(+) + CDP + 2-trans,-6-trans-farnesyl monophosphate <-> (2E,6E)-farnesol + CTP(3-) | intracellular | 2.7.1.- | OT_ostta07g00700 [Ot07g00660] | -